Pyrimidine biosynthesis in Sulfuritalea hydrogenivorans sk43H DSM 22779

Genome GCF_000828635.1 (Betaproteobacteria); 10 of 10 orthologous groups present.

- PyrB, Asparta (COG0540; Hte carbamoyltransferase, catalytic subunit): SUTH_RS01285 (WP_041101383.1, 322 aa)
- PyrC, Dihydroorotase (COG0418; EC 3.5.2.3): SUTH_RS14465 (WP_041100237.1, 344 aa)
  (S)-dihydroorotate + H2O = N-carbamoyl-L-aspartate + H(+)
- AllB, Dihydroorotase (COG0044; EC 3.5.2.3): SUTH_RS01290 (WP_041096468.1, 427 aa)
  (S)-dihydroorotate + H2O = N-carbamoyl-L-aspartate + H(+)
- PyrD, Dihydroorotate dehydrogenase (COG0167; EC 1.3.5.2): SUTH_RS05170 (WP_041101737.1, 336 aa)
  (S)-dihydroorotate + a quinone = orotate + a quinol
- PyrE, Orotate phosphoribosyltransferase (COG0461; EC 2.4.2.10): SUTH_RS01125 (WP_052473789.1, 226 aa)
  orotidine 5'-phosphate + diphosphate = orotate + 5-phospho-alpha-D-ribose 1-diphosphate
- PyrF, Orotidine-5'-phosphate decarboxylase (COG0284; EC 4.1.1.23): SUTH_RS13410 (WP_041102347.1, 244 aa)
  orotidine 5'-phosphate + H(+) = UMP + CO2
- Adk, Adenylate kinase (COG0563; EC 2.7.4.3): SUTH_RS05485 (WP_041097694.1, 217 aa)
  AMP + ATP = 2 ADP
- PyrH, Uridylate kinase (COG0528; EC 2.7.4.22): SUTH_RS11310 (WP_041099335.1, 238 aa)
  UMP + ATP = UDP + ADP
- Ndk, Nucleoside diphosphate kinase (COG0105; EC 2.7.4.6): SUTH_RS05235 (WP_041097610.1, 141 aa)
  (1) a ribonucleoside 5'-diphosphate + ATP = a ribonucleoside 5'-triphosphate + ADP. (2) a 2'-deoxyribonucleoside 5'-diphosphate + ATP = a 2'-deoxyribonucleoside 5'-triphosphate + ADP
- PyrG, CTP synthase (UTP-ammonia lyase) (COG0504; EC 6.3.4.2): SUTH_RS11735 (WP_041099454.1, 543 aa)
  UTP + L-glutamine + ATP + H2O = CTP + L-glutamate + ADP + phosphate + 2 H(+)
